alpha-Linolenic acid metabolism in unclassified Lachnospiraceae (metagenomic species pangenome msp_0507)
Subsystem of Gut microbiome atlas model msp_0507, a genome-scale metabolic model of unclassified Lachnospiraceae (metagenomic species pangenome msp_0507). It holds 3 reactions.
The model file names no subsystems; reactions are grouped by the subsystem or pathway that their identifiers have in BiGG, VMH, KEGG or MetaCyc, so a group may be only a fragment of its pathway.

1. rxn07679, EC 4.2.1.17, 4.2.1.74
   H2O + trans-2-Enoyl-OPC8-CoA → 3-Hydroxy-OPC8-CoA  (cytosol)

2. rxn07683, EC 4.2.1.17, 4.2.1.74
   H2O + trans-2-Enoyl-OPC6-CoA → 3-Hydroxy-OPC6-CoA  (cytosol)

3. rxn07687, EC 4.2.1.17, 4.2.1.74
   H2O + trans-2-Enoyl-OPC4-CoA → 3-Hydroxy-OPC4-CoA  (cytosol)